Glycerolipid metabolism in Mesocricetus auratus

Class: Lipid metabolism. Proteins placed by automatic annotation (unreviewed entries).

Member: diacylglycerol kinase (ATP) (EC 2.7.1.107). Genes: Dgkh (A0A3Q0CL63)
  a 1,2-diacyl-sn-glycerol + ATP = a 1,2-diacyl-sn-glycero-3-phosphate + ADP + H(+) [RHEA:10272]
  1,2-di-(9Z-octadecenoyl)-sn-glycerol + ATP = 1,2-di-(9Z-octadecenoyl)-sn-glycero-3-phosphate + ADP + H(+) [RHEA:40327]
Member: diacylglycerol kinase (ATP) (EC 2.7.1.107); acylglycerol kinase (EC 2.7.1.94); ceramide kinase (EC 2.7.1.138). Genes: Agk (A0A1U7R1Z1)
  a 1,2-diacyl-sn-glycerol + ATP = a 1,2-diacyl-sn-glycero-3-phosphate + ADP + H(+) [RHEA:10272]
  1,2-di-(9Z-octadecenoyl)-sn-glycerol + ATP = 1,2-di-(9Z-octadecenoyl)-sn-glycero-3-phosphate + ADP + H(+) [RHEA:40327]
  a monoacylglycerol + ATP = a monoacyl-sn-glycero-3-phosphate + ADP + H(+) [RHEA:19293]
  1-hexadecanoyl-sn-glycerol + ATP = 1-hexadecanoyl-sn-glycero-3-phosphate + ADP + H(+) [RHEA:43308]
  N-(hexanoyl)sphing-4-enine + ATP = N-hexanoylsphing-4-enine 1-phosphate + ADP + H(+) [RHEA:43312]
  2-(5Z,8Z,11Z,14Z-eicosatetraenoyl)-glycerol + ATP = 2-(5Z,8Z,11Z,14Z-eicosatetraenoyl)-sn-glycero-3-phosphate + ADP + H(+) [RHEA:43316]
  1-(9Z-octadecenoyl)-sn-glycerol + ATP = 1-(9Z-octadecenoyl)-sn-glycero-3-phosphate + ADP + H(+) [RHEA:41079]
  a 1-acyl-sn-glycerol + ATP = a 1-acyl-sn-glycero-3-phosphate + ADP + H(+) [RHEA:33747]
  1-(5Z,8Z,11Z,14Z-eicosatetraenoyl)-sn-glycerol + ATP = 1-(5Z,8Z,11Z,14Z-eicosatetraenoyl)-sn-glycero-3-phosphate + ADP + H(+) [RHEA:43328]
  an N-acylsphing-4-enine + ATP = an N-acylsphing-4-enine 1-phosphate + ADP + H(+) [RHEA:17929]
  a 2-acylglycerol + ATP = a 2-acyl-sn-glycerol 3-phosphate + ADP + H(+) [RHEA:39847]
Member: diacylglycerol kinase (ATP) (EC 2.7.1.107); alkylglycerol kinase (EC 2.7.1.93). Genes: Dgkz (A0A1U7QFB9)
  a 1,2-diacyl-sn-glycerol + ATP = a 1,2-diacyl-sn-glycero-3-phosphate + ADP + H(+) [RHEA:10272]
  1,2-di-(9Z-octadecenoyl)-sn-glycerol + ATP = 1,2-di-(9Z-octadecenoyl)-sn-glycero-3-phosphate + ADP + H(+) [RHEA:40327]
  1-octadecanoyl-2-(5Z,8Z,11Z,14Z-eicosatetraenoyl)-sn-glycerol + ATP = 1-octadecanoyl-2-(5Z,8Z,11Z,14Z-eicosatetraenoyl)-sn-glycero-3-phosphate + ADP + H(+) [RHEA:40323]
  1,2-didecanoyl-sn-glycerol + ATP = 1,2-didecanoyl-sn-glycero-3-phosphate + ADP + H(+) [RHEA:43428]
  a 1-O-alkyl-sn-glycerol + ATP = a 1-O-alkyl-sn-glycero-3-phosphate + ADP + H(+) [RHEA:16937]
  1-O-alkyl-2-acyl-sn-glycerol + ATP = 1-O-alkyl-2-acyl-sn-glycero-3-phosphate + ADP + H(+) [RHEA:44072]
  1-O-hexadecyl-sn-glycerol + ATP = 1-O-hexadecyl-sn-glycero-3-phosphate + ADP + H(+) [RHEA:41672]
  1-O-hexadecyl-2-acetyl-sn-glycerol + ATP = 1-O-hexadecyl-2-acetyl-sn-glycero-3-phosphate + ADP + H(+) [RHEA:41676]
  1-O-hexadecyl-2-(5Z,8Z,11Z,14Z-eicosatetraenoyl)-sn-glycerol + ATP = 1-O-hexadecyl-2-(5Z,8Z,11Z,14Z-eicosatetraenoyl)-sn-glycero-3-phosphate + ADP + H(+) [RHEA:40403]
  1-hexadecanoyl-2-(9Z-octadecenoyl)-sn-glycerol + ATP = 1-hexadecanoyl-2-(9Z-octadecenoyl)-sn-glycero-3-phosphate + ADP + H(+) [RHEA:43416]
  1-O-hexadecyl-2-(9Z-octadecenoyl)-sn-glycerol + ATP = 1-O-hexadecyl-2-(9Z-octadecenoyl)-sn-glycero-3-phosphate + ADP + H(+) [RHEA:40407]
  1-hexadecanoyl-2-(5Z,8Z,11Z,14Z-eicosatetraenoyl)-sn-glycerol + ATP = 1-hexadecanoyl-2-(5Z,8Z,11Z,14Z-eicosatetraenoyl)-sn-glycero-3-phosphate + ADP + H(+) [RHEA:40335]
  1,2-di-(5Z,8Z,11Z,14Z)-eicosatetraenoyl-sn-glycerol + ATP = 1,2-di-(5Z,8Z,11Z,14Z)-eicosatetraenoyl-sn-glycero-3-phosphate + ADP + H(+) [RHEA:40351]
  1-eicosanoyl-2-(5Z,8Z,11Z,14Z)-eicosatetraenoyl-sn-glycerol + ATP = 1-eicosanoyl-2-(5Z,8Z,11Z,14Z)-eicosatetraenoyl-sn-glycero-3-phosphate + ADP + H(+) [RHEA:40331]
  1-octadecanoyl-2-(9Z-octadecenoyl)-sn-glycerol + ATP = 1-octadecanoyl-2-(9Z-octadecenoyl)-sn-glycero-3-phosphate + ADP + H(+) [RHEA:43424]
  1-(9Z-octadecenoyl)-2-hexadecanoyl-sn-glycerol + ATP = 1-(9Z)-octadecenoyl-2-hexadecanoyl-sn-glycero-3-phosphate + ADP + H(+) [RHEA:43420]
  1,2-ditetradecanoyl-sn-glycerol + ATP = 1,2-ditetradecanoyl-sn-glycero-3-phosphate + ADP + H(+) [RHEA:43444]
  1-octadecanoyl-2-(4Z,7Z,10Z,13Z,16Z,19Z-docosahexaenoyl)-sn-glycerol + ATP = 1-octadecanoyl-2-(4Z,7Z,10Z,13Z,16Z,19Z-docosahexaenoyl)-sn-glycero-3-phosphate + ADP + H(+) [RHEA:40359]
Member: diacylglycerol kinase (ATP) (EC 2.7.1.107). Genes: Dgkb (A0A1U8C1I5)
  a 1,2-diacyl-sn-glycerol + ATP = a 1,2-diacyl-sn-glycero-3-phosphate + ADP + H(+) [RHEA:10272]
  1,2-di-(9Z-octadecenoyl)-sn-glycerol + ATP = 1,2-di-(9Z-octadecenoyl)-sn-glycero-3-phosphate + ADP + H(+) [RHEA:40327]
  1-octadecanoyl-2-(5Z,8Z,11Z,14Z-eicosatetraenoyl)-sn-glycerol + ATP = 1-octadecanoyl-2-(5Z,8Z,11Z,14Z-eicosatetraenoyl)-sn-glycero-3-phosphate + ADP + H(+) [RHEA:40323]
  1,2-didecanoyl-sn-glycerol + ATP = 1,2-didecanoyl-sn-glycero-3-phosphate + ADP + H(+) [RHEA:43428]
  1-octadecanoyl-2-(9Z,12Z)-octadecadienoyl-sn-glycerol + ATP = 1-octadecanoyl-2-(9Z,12Z-octadecadienoyl)-sn-glycero-3-phosphate + ADP + H(+) [RHEA:40339]
Member: diacylglycerol kinase (ATP) (EC 2.7.1.107); alkylglycerol kinase (EC 2.7.1.93). Genes: Dgkz (A0A1U8CD32)
  a 1,2-diacyl-sn-glycerol + ATP = a 1,2-diacyl-sn-glycero-3-phosphate + ADP + H(+) [RHEA:10272]
  1,2-di-(9Z-octadecenoyl)-sn-glycerol + ATP = 1,2-di-(9Z-octadecenoyl)-sn-glycero-3-phosphate + ADP + H(+) [RHEA:40327]
  1-octadecanoyl-2-(5Z,8Z,11Z,14Z-eicosatetraenoyl)-sn-glycerol + ATP = 1-octadecanoyl-2-(5Z,8Z,11Z,14Z-eicosatetraenoyl)-sn-glycero-3-phosphate + ADP + H(+) [RHEA:40323]
  1,2-didecanoyl-sn-glycerol + ATP = 1,2-didecanoyl-sn-glycero-3-phosphate + ADP + H(+) [RHEA:43428]
  1-O-hexadecyl-sn-glycerol + ATP = 1-O-hexadecyl-sn-glycero-3-phosphate + ADP + H(+) [RHEA:41672]
  1-O-hexadecyl-2-acetyl-sn-glycerol + ATP = 1-O-hexadecyl-2-acetyl-sn-glycero-3-phosphate + ADP + H(+) [RHEA:41676]
  1-O-alkyl-2-acyl-sn-glycerol + ATP = 1-O-alkyl-2-acyl-sn-glycero-3-phosphate + ADP + H(+) [RHEA:44072]
  a 1-O-alkyl-sn-glycerol + ATP = a 1-O-alkyl-sn-glycero-3-phosphate + ADP + H(+) [RHEA:16937]
  1-O-hexadecyl-2-(9Z-octadecenoyl)-sn-glycerol + ATP = 1-O-hexadecyl-2-(9Z-octadecenoyl)-sn-glycero-3-phosphate + ADP + H(+) [RHEA:40407]
  1-O-hexadecyl-2-(5Z,8Z,11Z,14Z-eicosatetraenoyl)-sn-glycerol + ATP = 1-O-hexadecyl-2-(5Z,8Z,11Z,14Z-eicosatetraenoyl)-sn-glycero-3-phosphate + ADP + H(+) [RHEA:40403]
  1-hexadecanoyl-2-(9Z-octadecenoyl)-sn-glycerol + ATP = 1-hexadecanoyl-2-(9Z-octadecenoyl)-sn-glycero-3-phosphate + ADP + H(+) [RHEA:43416]
  1,2-di-(5Z,8Z,11Z,14Z)-eicosatetraenoyl-sn-glycerol + ATP = 1,2-di-(5Z,8Z,11Z,14Z)-eicosatetraenoyl-sn-glycero-3-phosphate + ADP + H(+) [RHEA:40351]
  1-hexadecanoyl-2-(5Z,8Z,11Z,14Z-eicosatetraenoyl)-sn-glycerol + ATP = 1-hexadecanoyl-2-(5Z,8Z,11Z,14Z-eicosatetraenoyl)-sn-glycero-3-phosphate + ADP + H(+) [RHEA:40335]
  1-eicosanoyl-2-(5Z,8Z,11Z,14Z)-eicosatetraenoyl-sn-glycerol + ATP = 1-eicosanoyl-2-(5Z,8Z,11Z,14Z)-eicosatetraenoyl-sn-glycero-3-phosphate + ADP + H(+) [RHEA:40331]
  1-(9Z-octadecenoyl)-2-hexadecanoyl-sn-glycerol + ATP = 1-(9Z)-octadecenoyl-2-hexadecanoyl-sn-glycero-3-phosphate + ADP + H(+) [RHEA:43420]
  1,2-ditetradecanoyl-sn-glycerol + ATP = 1,2-ditetradecanoyl-sn-glycero-3-phosphate + ADP + H(+) [RHEA:43444]
  1-octadecanoyl-2-(4Z,7Z,10Z,13Z,16Z,19Z-docosahexaenoyl)-sn-glycerol + ATP = 1-octadecanoyl-2-(4Z,7Z,10Z,13Z,16Z,19Z-docosahexaenoyl)-sn-glycero-3-phosphate + ADP + H(+) [RHEA:40359]
  1-octadecanoyl-2-(9Z-octadecenoyl)-sn-glycerol + ATP = 1-octadecanoyl-2-(9Z-octadecenoyl)-sn-glycero-3-phosphate + ADP + H(+) [RHEA:43424]
Member: diacylglycerol kinase (ATP) (EC 2.7.1.107); alkylglycerol kinase (EC 2.7.1.93). Genes: Dgkz (A0A3Q0D4D3)
  a 1,2-diacyl-sn-glycerol + ATP = a 1,2-diacyl-sn-glycero-3-phosphate + ADP + H(+) [RHEA:10272]
  1,2-di-(9Z-octadecenoyl)-sn-glycerol + ATP = 1,2-di-(9Z-octadecenoyl)-sn-glycero-3-phosphate + ADP + H(+) [RHEA:40327]
  1-octadecanoyl-2-(5Z,8Z,11Z,14Z-eicosatetraenoyl)-sn-glycerol + ATP = 1-octadecanoyl-2-(5Z,8Z,11Z,14Z-eicosatetraenoyl)-sn-glycero-3-phosphate + ADP + H(+) [RHEA:40323]
  1,2-didecanoyl-sn-glycerol + ATP = 1,2-didecanoyl-sn-glycero-3-phosphate + ADP + H(+) [RHEA:43428]
  1-O-hexadecyl-sn-glycerol + ATP = 1-O-hexadecyl-sn-glycero-3-phosphate + ADP + H(+) [RHEA:41672]
  1-O-alkyl-2-acyl-sn-glycerol + ATP = 1-O-alkyl-2-acyl-sn-glycero-3-phosphate + ADP + H(+) [RHEA:44072]
  a 1-O-alkyl-sn-glycerol + ATP = a 1-O-alkyl-sn-glycero-3-phosphate + ADP + H(+) [RHEA:16937]
  1-O-hexadecyl-2-acetyl-sn-glycerol + ATP = 1-O-hexadecyl-2-acetyl-sn-glycero-3-phosphate + ADP + H(+) [RHEA:41676]
  1-O-hexadecyl-2-(9Z-octadecenoyl)-sn-glycerol + ATP = 1-O-hexadecyl-2-(9Z-octadecenoyl)-sn-glycero-3-phosphate + ADP + H(+) [RHEA:40407]
  1-O-hexadecyl-2-(5Z,8Z,11Z,14Z-eicosatetraenoyl)-sn-glycerol + ATP = 1-O-hexadecyl-2-(5Z,8Z,11Z,14Z-eicosatetraenoyl)-sn-glycero-3-phosphate + ADP + H(+) [RHEA:40403]
  1-hexadecanoyl-2-(9Z-octadecenoyl)-sn-glycerol + ATP = 1-hexadecanoyl-2-(9Z-octadecenoyl)-sn-glycero-3-phosphate + ADP + H(+) [RHEA:43416]
  1,2-di-(5Z,8Z,11Z,14Z)-eicosatetraenoyl-sn-glycerol + ATP = 1,2-di-(5Z,8Z,11Z,14Z)-eicosatetraenoyl-sn-glycero-3-phosphate + ADP + H(+) [RHEA:40351]
  1-hexadecanoyl-2-(5Z,8Z,11Z,14Z-eicosatetraenoyl)-sn-glycerol + ATP = 1-hexadecanoyl-2-(5Z,8Z,11Z,14Z-eicosatetraenoyl)-sn-glycero-3-phosphate + ADP + H(+) [RHEA:40335]
  1-eicosanoyl-2-(5Z,8Z,11Z,14Z)-eicosatetraenoyl-sn-glycerol + ATP = 1-eicosanoyl-2-(5Z,8Z,11Z,14Z)-eicosatetraenoyl-sn-glycero-3-phosphate + ADP + H(+) [RHEA:40331]
  1,2-ditetradecanoyl-sn-glycerol + ATP = 1,2-ditetradecanoyl-sn-glycero-3-phosphate + ADP + H(+) [RHEA:43444]
  1-(9Z-octadecenoyl)-2-hexadecanoyl-sn-glycerol + ATP = 1-(9Z)-octadecenoyl-2-hexadecanoyl-sn-glycero-3-phosphate + ADP + H(+) [RHEA:43420]
  1-octadecanoyl-2-(9Z-octadecenoyl)-sn-glycerol + ATP = 1-octadecanoyl-2-(9Z-octadecenoyl)-sn-glycero-3-phosphate + ADP + H(+) [RHEA:43424]
  1-octadecanoyl-2-(4Z,7Z,10Z,13Z,16Z,19Z-docosahexaenoyl)-sn-glycerol + ATP = 1-octadecanoyl-2-(4Z,7Z,10Z,13Z,16Z,19Z-docosahexaenoyl)-sn-glycero-3-phosphate + ADP + H(+) [RHEA:40359]
Member: diacylglycerol kinase (ATP) (EC 2.7.1.107); alkylglycerol kinase (EC 2.7.1.93). Genes: Dgkz (A0A1U7Q5L8)
  a 1,2-diacyl-sn-glycerol + ATP = a 1,2-diacyl-sn-glycero-3-phosphate + ADP + H(+) [RHEA:10272]
  1,2-di-(9Z-octadecenoyl)-sn-glycerol + ATP = 1,2-di-(9Z-octadecenoyl)-sn-glycero-3-phosphate + ADP + H(+) [RHEA:40327]
  1-octadecanoyl-2-(5Z,8Z,11Z,14Z-eicosatetraenoyl)-sn-glycerol + ATP = 1-octadecanoyl-2-(5Z,8Z,11Z,14Z-eicosatetraenoyl)-sn-glycero-3-phosphate + ADP + H(+) [RHEA:40323]
  1,2-didecanoyl-sn-glycerol + ATP = 1,2-didecanoyl-sn-glycero-3-phosphate + ADP + H(+) [RHEA:43428]
  1-O-alkyl-2-acyl-sn-glycerol + ATP = 1-O-alkyl-2-acyl-sn-glycero-3-phosphate + ADP + H(+) [RHEA:44072]
  a 1-O-alkyl-sn-glycerol + ATP = a 1-O-alkyl-sn-glycero-3-phosphate + ADP + H(+) [RHEA:16937]
  1-O-hexadecyl-sn-glycerol + ATP = 1-O-hexadecyl-sn-glycero-3-phosphate + ADP + H(+) [RHEA:41672]
  1-O-hexadecyl-2-acetyl-sn-glycerol + ATP = 1-O-hexadecyl-2-acetyl-sn-glycero-3-phosphate + ADP + H(+) [RHEA:41676]
  1-O-hexadecyl-2-(5Z,8Z,11Z,14Z-eicosatetraenoyl)-sn-glycerol + ATP = 1-O-hexadecyl-2-(5Z,8Z,11Z,14Z-eicosatetraenoyl)-sn-glycero-3-phosphate + ADP + H(+) [RHEA:40403]
  1-hexadecanoyl-2-(9Z-octadecenoyl)-sn-glycerol + ATP = 1-hexadecanoyl-2-(9Z-octadecenoyl)-sn-glycero-3-phosphate + ADP + H(+) [RHEA:43416]
  1-O-hexadecyl-2-(9Z-octadecenoyl)-sn-glycerol + ATP = 1-O-hexadecyl-2-(9Z-octadecenoyl)-sn-glycero-3-phosphate + ADP + H(+) [RHEA:40407]
  1-hexadecanoyl-2-(5Z,8Z,11Z,14Z-eicosatetraenoyl)-sn-glycerol + ATP = 1-hexadecanoyl-2-(5Z,8Z,11Z,14Z-eicosatetraenoyl)-sn-glycero-3-phosphate + ADP + H(+) [RHEA:40335]
  1-eicosanoyl-2-(5Z,8Z,11Z,14Z)-eicosatetraenoyl-sn-glycerol + ATP = 1-eicosanoyl-2-(5Z,8Z,11Z,14Z)-eicosatetraenoyl-sn-glycero-3-phosphate + ADP + H(+) [RHEA:40331]
  1,2-di-(5Z,8Z,11Z,14Z)-eicosatetraenoyl-sn-glycerol + ATP = 1,2-di-(5Z,8Z,11Z,14Z)-eicosatetraenoyl-sn-glycero-3-phosphate + ADP + H(+) [RHEA:40351]
  1-octadecanoyl-2-(4Z,7Z,10Z,13Z,16Z,19Z-docosahexaenoyl)-sn-glycerol + ATP = 1-octadecanoyl-2-(4Z,7Z,10Z,13Z,16Z,19Z-docosahexaenoyl)-sn-glycero-3-phosphate + ADP + H(+) [RHEA:40359]
  1-octadecanoyl-2-(9Z-octadecenoyl)-sn-glycerol + ATP = 1-octadecanoyl-2-(9Z-octadecenoyl)-sn-glycero-3-phosphate + ADP + H(+) [RHEA:43424]
  1,2-ditetradecanoyl-sn-glycerol + ATP = 1,2-ditetradecanoyl-sn-glycero-3-phosphate + ADP + H(+) [RHEA:43444]
  1-(9Z-octadecenoyl)-2-hexadecanoyl-sn-glycerol + ATP = 1-(9Z)-octadecenoyl-2-hexadecanoyl-sn-glycero-3-phosphate + ADP + H(+) [RHEA:43420]
Member: diacylglycerol kinase (ATP) (EC 2.7.1.107); alkylglycerol kinase (EC 2.7.1.93). Genes: Dgkz (A0A3Q0D2A2)
  a 1,2-diacyl-sn-glycerol + ATP = a 1,2-diacyl-sn-glycero-3-phosphate + ADP + H(+) [RHEA:10272]
  1,2-di-(9Z-octadecenoyl)-sn-glycerol + ATP = 1,2-di-(9Z-octadecenoyl)-sn-glycero-3-phosphate + ADP + H(+) [RHEA:40327]
  1-octadecanoyl-2-(5Z,8Z,11Z,14Z-eicosatetraenoyl)-sn-glycerol + ATP = 1-octadecanoyl-2-(5Z,8Z,11Z,14Z-eicosatetraenoyl)-sn-glycero-3-phosphate + ADP + H(+) [RHEA:40323]
  1,2-didecanoyl-sn-glycerol + ATP = 1,2-didecanoyl-sn-glycero-3-phosphate + ADP + H(+) [RHEA:43428]
  1-O-alkyl-2-acyl-sn-glycerol + ATP = 1-O-alkyl-2-acyl-sn-glycero-3-phosphate + ADP + H(+) [RHEA:44072]
  1-O-hexadecyl-sn-glycerol + ATP = 1-O-hexadecyl-sn-glycero-3-phosphate + ADP + H(+) [RHEA:41672]
  1-O-hexadecyl-2-acetyl-sn-glycerol + ATP = 1-O-hexadecyl-2-acetyl-sn-glycero-3-phosphate + ADP + H(+) [RHEA:41676]
  a 1-O-alkyl-sn-glycerol + ATP = a 1-O-alkyl-sn-glycero-3-phosphate + ADP + H(+) [RHEA:16937]
  1-O-hexadecyl-2-(5Z,8Z,11Z,14Z-eicosatetraenoyl)-sn-glycerol + ATP = 1-O-hexadecyl-2-(5Z,8Z,11Z,14Z-eicosatetraenoyl)-sn-glycero-3-phosphate + ADP + H(+) [RHEA:40403]
  1-hexadecanoyl-2-(9Z-octadecenoyl)-sn-glycerol + ATP = 1-hexadecanoyl-2-(9Z-octadecenoyl)-sn-glycero-3-phosphate + ADP + H(+) [RHEA:43416]
  1-O-hexadecyl-2-(9Z-octadecenoyl)-sn-glycerol + ATP = 1-O-hexadecyl-2-(9Z-octadecenoyl)-sn-glycero-3-phosphate + ADP + H(+) [RHEA:40407]
  1-hexadecanoyl-2-(5Z,8Z,11Z,14Z-eicosatetraenoyl)-sn-glycerol + ATP = 1-hexadecanoyl-2-(5Z,8Z,11Z,14Z-eicosatetraenoyl)-sn-glycero-3-phosphate + ADP + H(+) [RHEA:40335]
  1,2-di-(5Z,8Z,11Z,14Z)-eicosatetraenoyl-sn-glycerol + ATP = 1,2-di-(5Z,8Z,11Z,14Z)-eicosatetraenoyl-sn-glycero-3-phosphate + ADP + H(+) [RHEA:40351]
  1-eicosanoyl-2-(5Z,8Z,11Z,14Z)-eicosatetraenoyl-sn-glycerol + ATP = 1-eicosanoyl-2-(5Z,8Z,11Z,14Z)-eicosatetraenoyl-sn-glycero-3-phosphate + ADP + H(+) [RHEA:40331]
  1-octadecanoyl-2-(4Z,7Z,10Z,13Z,16Z,19Z-docosahexaenoyl)-sn-glycerol + ATP = 1-octadecanoyl-2-(4Z,7Z,10Z,13Z,16Z,19Z-docosahexaenoyl)-sn-glycero-3-phosphate + ADP + H(+) [RHEA:40359]
  1-(9Z-octadecenoyl)-2-hexadecanoyl-sn-glycerol + ATP = 1-(9Z)-octadecenoyl-2-hexadecanoyl-sn-glycero-3-phosphate + ADP + H(+) [RHEA:43420]
  1,2-ditetradecanoyl-sn-glycerol + ATP = 1,2-ditetradecanoyl-sn-glycero-3-phosphate + ADP + H(+) [RHEA:43444]
  1-octadecanoyl-2-(9Z-octadecenoyl)-sn-glycerol + ATP = 1-octadecanoyl-2-(9Z-octadecenoyl)-sn-glycero-3-phosphate + ADP + H(+) [RHEA:43424]
Member: retinol O-fatty-acyltransferase (EC 2.3.1.76); diacylglycerol O-acyltransferase (EC 2.3.1.20). Genes: Dgat1 (A0A1U7R2D4)
  1,2-di-(9Z-octadecenoyl)-sn-glycerol + (9Z)-octadecenoyl-CoA = 1,2,3-tri-(9Z-octadecenoyl)-glycerol + CoA [RHEA:38219]
  1-O-(9Z-octadecenyl)-glycerol + (9Z)-octadecenoyl-CoA = 1-O-(9Z-octadecyl)-3-(9Z-octadecenoyl)-glycerol + CoA [RHEA:55340]
  1-octadecanoyl-2-(5Z,8Z,11Z,14Z-eicosatetraenoyl)-sn-glycerol + (9Z)-octadecenoyl-CoA = 1-octadecanoyl-2-(5Z,8Z,11Z,14Z)-eicosatetraenoyl-3-(9Z)-octadecenoyl-sn-glycerol + CoA [RHEA:38307]
  1,2-di-(9Z-octadecenoyl)-glycerol + (9Z)-octadecenoate + H(+) = 1,2,3-tri-(9Z-octadecenoyl)-glycerol + H2O [RHEA:38379]
  hexadecane-1,2-diol + hexadecanoyl-CoA = 2-hydroxyhexadecyl hexadecanoate + CoA [RHEA:38171]
  13-cis-retinol + hexadecanoyl-CoA = 13-cis-retinyl hexadecanoate + CoA [RHEA:55296]
  hexadecane-1,2-diol + 2 hexadecanoyl-CoA = 1,2-O,O-dihexadecanoyl-1,2-hexadecanediol + 2 CoA [RHEA:38211]
  2,3-di-(9Z)-octadecenoyl-sn-glycerol + (9Z)-octadecenoyl-CoA = 1,2,3-tri-(9Z-octadecenoyl)-glycerol + CoA [RHEA:38439]
  1,2-di-(9Z-octadecenoyl)-sn-glycerol + hexadecanoyl-CoA = 1,2-di-(9Z)-octadecenoyl-3-hexadecanoyl-sn-glycerol + CoA [RHEA:38163]
  all-trans-retinol + an acyl-CoA = an all-trans-retinyl ester + CoA [RHEA:11488]
  2-(9Z-octadecenoyl)-glycerol + hexadecanoyl-CoA = 1-hexadecanoyl-2-(9Z-octadecenoyl)-sn-glycerol + CoA [RHEA:38071]
  1-O-(9Z-octadecyl)-3-(9Z-octadecenoyl)-glycerol + (9Z)-octadecenoyl-CoA = 1-O-(9Z-octadecenyl)-2,3-di-(9Z-octadecenoyl)glycerol + CoA [RHEA:55344]
  hexadecan-1-ol + hexadecanoyl-CoA = hexadecyl hexadecanoate + CoA [RHEA:38167]
  2-(9Z-octadecenoyl)-glycerol + (9Z)-octadecenoyl-CoA = 1,2-di-(9Z-octadecenoyl)-sn-glycerol + CoA [RHEA:37911]
  1-(9Z-octadecenoyl)-glycerol + (9Z)-octadecenoyl-CoA = 1,2-di-(9Z-octadecenoyl)-glycerol + CoA [RHEA:37915]
  all-trans-retinol + hexadecanoyl-CoA = all-trans-retinyl hexadecanoate + CoA [RHEA:38175]
  an acyl-CoA + a 1,2-diacyl-sn-glycerol = a triacyl-sn-glycerol + CoA [RHEA:10868]
  1,3-di-(9Z-octadecenoyl)-glycerol + (9Z)-octadecenoyl-CoA = 1,2,3-tri-(9Z-octadecenoyl)-glycerol + CoA [RHEA:38435]
Member: diacylglycerol kinase (ATP) (EC 2.7.1.107). Genes: Dgkh (A0A1U7Q6L5)
  1,2-di-(9Z-octadecenoyl)-sn-glycerol + ATP = 1,2-di-(9Z-octadecenoyl)-sn-glycero-3-phosphate + ADP + H(+) [RHEA:40327]
  a 1,2-diacyl-sn-glycerol + ATP = a 1,2-diacyl-sn-glycero-3-phosphate + ADP + H(+) [RHEA:10272]
Member: diacylglycerol kinase (ATP) (EC 2.7.1.107). Genes: Dgki (A0A1U8CQM4)
  1,2-di-(9Z-octadecenoyl)-sn-glycerol + ATP = 1,2-di-(9Z-octadecenoyl)-sn-glycero-3-phosphate + ADP + H(+) [RHEA:40327]
  a 1,2-diacyl-sn-glycerol + ATP = a 1,2-diacyl-sn-glycero-3-phosphate + ADP + H(+) [RHEA:10272]
  1-octadecanoyl-2-(5Z,8Z,11Z,14Z-eicosatetraenoyl)-sn-glycerol + ATP = 1-octadecanoyl-2-(5Z,8Z,11Z,14Z-eicosatetraenoyl)-sn-glycero-3-phosphate + ADP + H(+) [RHEA:40323]
Member: diacylglycerol kinase (ATP) (EC 2.7.1.107); alkylglycerol kinase (EC 2.7.1.93). Genes: Dgkq (A0A1U7R1C5)
  1,2-di-(9Z-octadecenoyl)-sn-glycerol + ATP = 1,2-di-(9Z-octadecenoyl)-sn-glycero-3-phosphate + ADP + H(+) [RHEA:40327]
  a 1,2-diacyl-sn-glycerol + ATP = a 1,2-diacyl-sn-glycero-3-phosphate + ADP + H(+) [RHEA:10272]
  1-octadecanoyl-2-(5Z,8Z,11Z,14Z-eicosatetraenoyl)-sn-glycerol + ATP = 1-octadecanoyl-2-(5Z,8Z,11Z,14Z-eicosatetraenoyl)-sn-glycero-3-phosphate + ADP + H(+) [RHEA:40323]
  1-O-hexadecyl-sn-glycerol + ATP = 1-O-hexadecyl-sn-glycero-3-phosphate + ADP + H(+) [RHEA:41672]
  1-O-alkyl-2-acyl-sn-glycerol + ATP = 1-O-alkyl-2-acyl-sn-glycero-3-phosphate + ADP + H(+) [RHEA:44072]
  1-O-hexadecyl-2-acetyl-sn-glycerol + ATP = 1-O-hexadecyl-2-acetyl-sn-glycero-3-phosphate + ADP + H(+) [RHEA:41676]
  a 1-O-alkyl-sn-glycerol + ATP = a 1-O-alkyl-sn-glycero-3-phosphate + ADP + H(+) [RHEA:16937]
Member: diacylglycerol kinase (ATP) (EC 2.7.1.107); alkylglycerol kinase (EC 2.7.1.93). Genes: Dgkz (A0A1U7Q366)
  1,2-di-(9Z-octadecenoyl)-sn-glycerol + ATP = 1,2-di-(9Z-octadecenoyl)-sn-glycero-3-phosphate + ADP + H(+) [RHEA:40327]
  a 1,2-diacyl-sn-glycerol + ATP = a 1,2-diacyl-sn-glycero-3-phosphate + ADP + H(+) [RHEA:10272]
  1-octadecanoyl-2-(5Z,8Z,11Z,14Z-eicosatetraenoyl)-sn-glycerol + ATP = 1-octadecanoyl-2-(5Z,8Z,11Z,14Z-eicosatetraenoyl)-sn-glycero-3-phosphate + ADP + H(+) [RHEA:40323]
  1,2-didecanoyl-sn-glycerol + ATP = 1,2-didecanoyl-sn-glycero-3-phosphate + ADP + H(+) [RHEA:43428]
  a 1-O-alkyl-sn-glycerol + ATP = a 1-O-alkyl-sn-glycero-3-phosphate + ADP + H(+) [RHEA:16937]
  1-O-hexadecyl-2-acetyl-sn-glycerol + ATP = 1-O-hexadecyl-2-acetyl-sn-glycero-3-phosphate + ADP + H(+) [RHEA:41676]
  1-O-hexadecyl-sn-glycerol + ATP = 1-O-hexadecyl-sn-glycero-3-phosphate + ADP + H(+) [RHEA:41672]
  1-O-alkyl-2-acyl-sn-glycerol + ATP = 1-O-alkyl-2-acyl-sn-glycero-3-phosphate + ADP + H(+) [RHEA:44072]
  1-O-hexadecyl-2-(9Z-octadecenoyl)-sn-glycerol + ATP = 1-O-hexadecyl-2-(9Z-octadecenoyl)-sn-glycero-3-phosphate + ADP + H(+) [RHEA:40407]
  1-O-hexadecyl-2-(5Z,8Z,11Z,14Z-eicosatetraenoyl)-sn-glycerol + ATP = 1-O-hexadecyl-2-(5Z,8Z,11Z,14Z-eicosatetraenoyl)-sn-glycero-3-phosphate + ADP + H(+) [RHEA:40403]
  1-hexadecanoyl-2-(9Z-octadecenoyl)-sn-glycerol + ATP = 1-hexadecanoyl-2-(9Z-octadecenoyl)-sn-glycero-3-phosphate + ADP + H(+) [RHEA:43416]
  1-hexadecanoyl-2-(5Z,8Z,11Z,14Z-eicosatetraenoyl)-sn-glycerol + ATP = 1-hexadecanoyl-2-(5Z,8Z,11Z,14Z-eicosatetraenoyl)-sn-glycero-3-phosphate + ADP + H(+) [RHEA:40335]
  1,2-di-(5Z,8Z,11Z,14Z)-eicosatetraenoyl-sn-glycerol + ATP = 1,2-di-(5Z,8Z,11Z,14Z)-eicosatetraenoyl-sn-glycero-3-phosphate + ADP + H(+) [RHEA:40351]
  1-eicosanoyl-2-(5Z,8Z,11Z,14Z)-eicosatetraenoyl-sn-glycerol + ATP = 1-eicosanoyl-2-(5Z,8Z,11Z,14Z)-eicosatetraenoyl-sn-glycero-3-phosphate + ADP + H(+) [RHEA:40331]
  1-octadecanoyl-2-(4Z,7Z,10Z,13Z,16Z,19Z-docosahexaenoyl)-sn-glycerol + ATP = 1-octadecanoyl-2-(4Z,7Z,10Z,13Z,16Z,19Z-docosahexaenoyl)-sn-glycero-3-phosphate + ADP + H(+) [RHEA:40359]
  1-octadecanoyl-2-(9Z-octadecenoyl)-sn-glycerol + ATP = 1-octadecanoyl-2-(9Z-octadecenoyl)-sn-glycero-3-phosphate + ADP + H(+) [RHEA:43424]
  1,2-ditetradecanoyl-sn-glycerol + ATP = 1,2-ditetradecanoyl-sn-glycero-3-phosphate + ADP + H(+) [RHEA:43444]
  1-(9Z-octadecenoyl)-2-hexadecanoyl-sn-glycerol + ATP = 1-(9Z)-octadecenoyl-2-hexadecanoyl-sn-glycero-3-phosphate + ADP + H(+) [RHEA:43420]
Member: diacylglycerol kinase (ATP) (EC 2.7.1.107); alkylglycerol kinase (EC 2.7.1.93). Genes: Dgkz (A0A1U7QCT8)
  1,2-di-(9Z-octadecenoyl)-sn-glycerol + ATP = 1,2-di-(9Z-octadecenoyl)-sn-glycero-3-phosphate + ADP + H(+) [RHEA:40327]
  a 1,2-diacyl-sn-glycerol + ATP = a 1,2-diacyl-sn-glycero-3-phosphate + ADP + H(+) [RHEA:10272]
  1-octadecanoyl-2-(5Z,8Z,11Z,14Z-eicosatetraenoyl)-sn-glycerol + ATP = 1-octadecanoyl-2-(5Z,8Z,11Z,14Z-eicosatetraenoyl)-sn-glycero-3-phosphate + ADP + H(+) [RHEA:40323]
  1,2-didecanoyl-sn-glycerol + ATP = 1,2-didecanoyl-sn-glycero-3-phosphate + ADP + H(+) [RHEA:43428]
  a 1-O-alkyl-sn-glycerol + ATP = a 1-O-alkyl-sn-glycero-3-phosphate + ADP + H(+) [RHEA:16937]
  1-O-alkyl-2-acyl-sn-glycerol + ATP = 1-O-alkyl-2-acyl-sn-glycero-3-phosphate + ADP + H(+) [RHEA:44072]
  1-O-hexadecyl-2-acetyl-sn-glycerol + ATP = 1-O-hexadecyl-2-acetyl-sn-glycero-3-phosphate + ADP + H(+) [RHEA:41676]
  1-O-hexadecyl-sn-glycerol + ATP = 1-O-hexadecyl-sn-glycero-3-phosphate + ADP + H(+) [RHEA:41672]
  1-O-hexadecyl-2-(5Z,8Z,11Z,14Z-eicosatetraenoyl)-sn-glycerol + ATP = 1-O-hexadecyl-2-(5Z,8Z,11Z,14Z-eicosatetraenoyl)-sn-glycero-3-phosphate + ADP + H(+) [RHEA:40403]
  1-hexadecanoyl-2-(9Z-octadecenoyl)-sn-glycerol + ATP = 1-hexadecanoyl-2-(9Z-octadecenoyl)-sn-glycero-3-phosphate + ADP + H(+) [RHEA:43416]
  1-O-hexadecyl-2-(9Z-octadecenoyl)-sn-glycerol + ATP = 1-O-hexadecyl-2-(9Z-octadecenoyl)-sn-glycero-3-phosphate + ADP + H(+) [RHEA:40407]
  1-hexadecanoyl-2-(5Z,8Z,11Z,14Z-eicosatetraenoyl)-sn-glycerol + ATP = 1-hexadecanoyl-2-(5Z,8Z,11Z,14Z-eicosatetraenoyl)-sn-glycero-3-phosphate + ADP + H(+) [RHEA:40335]
  1,2-di-(5Z,8Z,11Z,14Z)-eicosatetraenoyl-sn-glycerol + ATP = 1,2-di-(5Z,8Z,11Z,14Z)-eicosatetraenoyl-sn-glycero-3-phosphate + ADP + H(+) [RHEA:40351]
  1-eicosanoyl-2-(5Z,8Z,11Z,14Z)-eicosatetraenoyl-sn-glycerol + ATP = 1-eicosanoyl-2-(5Z,8Z,11Z,14Z)-eicosatetraenoyl-sn-glycero-3-phosphate + ADP + H(+) [RHEA:40331]
  1-octadecanoyl-2-(9Z-octadecenoyl)-sn-glycerol + ATP = 1-octadecanoyl-2-(9Z-octadecenoyl)-sn-glycero-3-phosphate + ADP + H(+) [RHEA:43424]
  1-octadecanoyl-2-(4Z,7Z,10Z,13Z,16Z,19Z-docosahexaenoyl)-sn-glycerol + ATP = 1-octadecanoyl-2-(4Z,7Z,10Z,13Z,16Z,19Z-docosahexaenoyl)-sn-glycero-3-phosphate + ADP + H(+) [RHEA:40359]
  1-(9Z-octadecenoyl)-2-hexadecanoyl-sn-glycerol + ATP = 1-(9Z)-octadecenoyl-2-hexadecanoyl-sn-glycero-3-phosphate + ADP + H(+) [RHEA:43420]
  1,2-ditetradecanoyl-sn-glycerol + ATP = 1,2-ditetradecanoyl-sn-glycero-3-phosphate + ADP + H(+) [RHEA:43444]
Member: diacylglycerol kinase (ATP) (EC 2.7.1.107). Genes: Dgkb (A0A1U8C4H7)
  1,2-di-(9Z-octadecenoyl)-sn-glycerol + ATP = 1,2-di-(9Z-octadecenoyl)-sn-glycero-3-phosphate + ADP + H(+) [RHEA:40327]
  a 1,2-diacyl-sn-glycerol + ATP = a 1,2-diacyl-sn-glycero-3-phosphate + ADP + H(+) [RHEA:10272]
  1-octadecanoyl-2-(5Z,8Z,11Z,14Z-eicosatetraenoyl)-sn-glycerol + ATP = 1-octadecanoyl-2-(5Z,8Z,11Z,14Z-eicosatetraenoyl)-sn-glycero-3-phosphate + ADP + H(+) [RHEA:40323]
  1,2-didecanoyl-sn-glycerol + ATP = 1,2-didecanoyl-sn-glycero-3-phosphate + ADP + H(+) [RHEA:43428]
  1-octadecanoyl-2-(9Z,12Z)-octadecadienoyl-sn-glycerol + ATP = 1-octadecanoyl-2-(9Z,12Z-octadecadienoyl)-sn-glycero-3-phosphate + ADP + H(+) [RHEA:40339]
Member: diacylglycerol kinase (ATP) (EC 2.7.1.107); alkylglycerol kinase (EC 2.7.1.93). Genes: Dgkz (A0A1U7Q7A2)
  1,2-di-(9Z-octadecenoyl)-sn-glycerol + ATP = 1,2-di-(9Z-octadecenoyl)-sn-glycero-3-phosphate + ADP + H(+) [RHEA:40327]
  a 1,2-diacyl-sn-glycerol + ATP = a 1,2-diacyl-sn-glycero-3-phosphate + ADP + H(+) [RHEA:10272]
  1-octadecanoyl-2-(5Z,8Z,11Z,14Z-eicosatetraenoyl)-sn-glycerol + ATP = 1-octadecanoyl-2-(5Z,8Z,11Z,14Z-eicosatetraenoyl)-sn-glycero-3-phosphate + ADP + H(+) [RHEA:40323]
  1,2-didecanoyl-sn-glycerol + ATP = 1,2-didecanoyl-sn-glycero-3-phosphate + ADP + H(+) [RHEA:43428]
  1-O-hexadecyl-sn-glycerol + ATP = 1-O-hexadecyl-sn-glycero-3-phosphate + ADP + H(+) [RHEA:41672]
  1-O-hexadecyl-2-acetyl-sn-glycerol + ATP = 1-O-hexadecyl-2-acetyl-sn-glycero-3-phosphate + ADP + H(+) [RHEA:41676]
  1-O-alkyl-2-acyl-sn-glycerol + ATP = 1-O-alkyl-2-acyl-sn-glycero-3-phosphate + ADP + H(+) [RHEA:44072]
  a 1-O-alkyl-sn-glycerol + ATP = a 1-O-alkyl-sn-glycero-3-phosphate + ADP + H(+) [RHEA:16937]
  1-O-hexadecyl-2-(9Z-octadecenoyl)-sn-glycerol + ATP = 1-O-hexadecyl-2-(9Z-octadecenoyl)-sn-glycero-3-phosphate + ADP + H(+) [RHEA:40407]
  1-O-hexadecyl-2-(5Z,8Z,11Z,14Z-eicosatetraenoyl)-sn-glycerol + ATP = 1-O-hexadecyl-2-(5Z,8Z,11Z,14Z-eicosatetraenoyl)-sn-glycero-3-phosphate + ADP + H(+) [RHEA:40403]
  1-hexadecanoyl-2-(9Z-octadecenoyl)-sn-glycerol + ATP = 1-hexadecanoyl-2-(9Z-octadecenoyl)-sn-glycero-3-phosphate + ADP + H(+) [RHEA:43416]
  1-eicosanoyl-2-(5Z,8Z,11Z,14Z)-eicosatetraenoyl-sn-glycerol + ATP = 1-eicosanoyl-2-(5Z,8Z,11Z,14Z)-eicosatetraenoyl-sn-glycero-3-phosphate + ADP + H(+) [RHEA:40331]
  1,2-di-(5Z,8Z,11Z,14Z)-eicosatetraenoyl-sn-glycerol + ATP = 1,2-di-(5Z,8Z,11Z,14Z)-eicosatetraenoyl-sn-glycero-3-phosphate + ADP + H(+) [RHEA:40351]
  1-hexadecanoyl-2-(5Z,8Z,11Z,14Z-eicosatetraenoyl)-sn-glycerol + ATP = 1-hexadecanoyl-2-(5Z,8Z,11Z,14Z-eicosatetraenoyl)-sn-glycero-3-phosphate + ADP + H(+) [RHEA:40335]
  1-(9Z-octadecenoyl)-2-hexadecanoyl-sn-glycerol + ATP = 1-(9Z)-octadecenoyl-2-hexadecanoyl-sn-glycero-3-phosphate + ADP + H(+) [RHEA:43420]
  1,2-ditetradecanoyl-sn-glycerol + ATP = 1,2-ditetradecanoyl-sn-glycero-3-phosphate + ADP + H(+) [RHEA:43444]
  1-octadecanoyl-2-(9Z-octadecenoyl)-sn-glycerol + ATP = 1-octadecanoyl-2-(9Z-octadecenoyl)-sn-glycero-3-phosphate + ADP + H(+) [RHEA:43424]
  1-octadecanoyl-2-(4Z,7Z,10Z,13Z,16Z,19Z-docosahexaenoyl)-sn-glycerol + ATP = 1-octadecanoyl-2-(4Z,7Z,10Z,13Z,16Z,19Z-docosahexaenoyl)-sn-glycero-3-phosphate + ADP + H(+) [RHEA:40359]
Member: diacylglycerol kinase (ATP) (EC 2.7.1.107); alkylglycerol kinase (EC 2.7.1.93). Genes: Dgkz (A0A3Q0D3G4)
  1,2-di-(9Z-octadecenoyl)-sn-glycerol + ATP = 1,2-di-(9Z-octadecenoyl)-sn-glycero-3-phosphate + ADP + H(+) [RHEA:40327]
  a 1,2-diacyl-sn-glycerol + ATP = a 1,2-diacyl-sn-glycero-3-phosphate + ADP + H(+) [RHEA:10272]
  1-octadecanoyl-2-(5Z,8Z,11Z,14Z-eicosatetraenoyl)-sn-glycerol + ATP = 1-octadecanoyl-2-(5Z,8Z,11Z,14Z-eicosatetraenoyl)-sn-glycero-3-phosphate + ADP + H(+) [RHEA:40323]
  1,2-didecanoyl-sn-glycerol + ATP = 1,2-didecanoyl-sn-glycero-3-phosphate + ADP + H(+) [RHEA:43428]
  1-O-hexadecyl-2-acetyl-sn-glycerol + ATP = 1-O-hexadecyl-2-acetyl-sn-glycero-3-phosphate + ADP + H(+) [RHEA:41676]
  a 1-O-alkyl-sn-glycerol + ATP = a 1-O-alkyl-sn-glycero-3-phosphate + ADP + H(+) [RHEA:16937]
  1-O-alkyl-2-acyl-sn-glycerol + ATP = 1-O-alkyl-2-acyl-sn-glycero-3-phosphate + ADP + H(+) [RHEA:44072]
  1-O-hexadecyl-sn-glycerol + ATP = 1-O-hexadecyl-sn-glycero-3-phosphate + ADP + H(+) [RHEA:41672]
  1-O-hexadecyl-2-(9Z-octadecenoyl)-sn-glycerol + ATP = 1-O-hexadecyl-2-(9Z-octadecenoyl)-sn-glycero-3-phosphate + ADP + H(+) [RHEA:40407]
  1-O-hexadecyl-2-(5Z,8Z,11Z,14Z-eicosatetraenoyl)-sn-glycerol + ATP = 1-O-hexadecyl-2-(5Z,8Z,11Z,14Z-eicosatetraenoyl)-sn-glycero-3-phosphate + ADP + H(+) [RHEA:40403]
  1-hexadecanoyl-2-(9Z-octadecenoyl)-sn-glycerol + ATP = 1-hexadecanoyl-2-(9Z-octadecenoyl)-sn-glycero-3-phosphate + ADP + H(+) [RHEA:43416]
  1-eicosanoyl-2-(5Z,8Z,11Z,14Z)-eicosatetraenoyl-sn-glycerol + ATP = 1-eicosanoyl-2-(5Z,8Z,11Z,14Z)-eicosatetraenoyl-sn-glycero-3-phosphate + ADP + H(+) [RHEA:40331]
  1,2-di-(5Z,8Z,11Z,14Z)-eicosatetraenoyl-sn-glycerol + ATP = 1,2-di-(5Z,8Z,11Z,14Z)-eicosatetraenoyl-sn-glycero-3-phosphate + ADP + H(+) [RHEA:40351]
  1-hexadecanoyl-2-(5Z,8Z,11Z,14Z-eicosatetraenoyl)-sn-glycerol + ATP = 1-hexadecanoyl-2-(5Z,8Z,11Z,14Z-eicosatetraenoyl)-sn-glycero-3-phosphate + ADP + H(+) [RHEA:40335]
  1,2-ditetradecanoyl-sn-glycerol + ATP = 1,2-ditetradecanoyl-sn-glycero-3-phosphate + ADP + H(+) [RHEA:43444]
  1-octadecanoyl-2-(4Z,7Z,10Z,13Z,16Z,19Z-docosahexaenoyl)-sn-glycerol + ATP = 1-octadecanoyl-2-(4Z,7Z,10Z,13Z,16Z,19Z-docosahexaenoyl)-sn-glycero-3-phosphate + ADP + H(+) [RHEA:40359]
  1-(9Z-octadecenoyl)-2-hexadecanoyl-sn-glycerol + ATP = 1-(9Z)-octadecenoyl-2-hexadecanoyl-sn-glycero-3-phosphate + ADP + H(+) [RHEA:43420]
  1-octadecanoyl-2-(9Z-octadecenoyl)-sn-glycerol + ATP = 1-octadecanoyl-2-(9Z-octadecenoyl)-sn-glycero-3-phosphate + ADP + H(+) [RHEA:43424]
Member: diacylglycerol kinase (ATP) (EC 2.7.1.107); alkylglycerol kinase (EC 2.7.1.93). Genes: Dgkz (A0A3Q0D3W1)
  1,2-di-(9Z-octadecenoyl)-sn-glycerol + ATP = 1,2-di-(9Z-octadecenoyl)-sn-glycero-3-phosphate + ADP + H(+) [RHEA:40327]
  a 1,2-diacyl-sn-glycerol + ATP = a 1,2-diacyl-sn-glycero-3-phosphate + ADP + H(+) [RHEA:10272]
  1-octadecanoyl-2-(5Z,8Z,11Z,14Z-eicosatetraenoyl)-sn-glycerol + ATP = 1-octadecanoyl-2-(5Z,8Z,11Z,14Z-eicosatetraenoyl)-sn-glycero-3-phosphate + ADP + H(+) [RHEA:40323]
  1,2-didecanoyl-sn-glycerol + ATP = 1,2-didecanoyl-sn-glycero-3-phosphate + ADP + H(+) [RHEA:43428]
  1-O-hexadecyl-2-acetyl-sn-glycerol + ATP = 1-O-hexadecyl-2-acetyl-sn-glycero-3-phosphate + ADP + H(+) [RHEA:41676]
  1-O-alkyl-2-acyl-sn-glycerol + ATP = 1-O-alkyl-2-acyl-sn-glycero-3-phosphate + ADP + H(+) [RHEA:44072]
  a 1-O-alkyl-sn-glycerol + ATP = a 1-O-alkyl-sn-glycero-3-phosphate + ADP + H(+) [RHEA:16937]
  1-O-hexadecyl-sn-glycerol + ATP = 1-O-hexadecyl-sn-glycero-3-phosphate + ADP + H(+) [RHEA:41672]
  1-O-hexadecyl-2-(5Z,8Z,11Z,14Z-eicosatetraenoyl)-sn-glycerol + ATP = 1-O-hexadecyl-2-(5Z,8Z,11Z,14Z-eicosatetraenoyl)-sn-glycero-3-phosphate + ADP + H(+) [RHEA:40403]
  1-hexadecanoyl-2-(9Z-octadecenoyl)-sn-glycerol + ATP = 1-hexadecanoyl-2-(9Z-octadecenoyl)-sn-glycero-3-phosphate + ADP + H(+) [RHEA:43416]
  1-O-hexadecyl-2-(9Z-octadecenoyl)-sn-glycerol + ATP = 1-O-hexadecyl-2-(9Z-octadecenoyl)-sn-glycero-3-phosphate + ADP + H(+) [RHEA:40407]
  1,2-di-(5Z,8Z,11Z,14Z)-eicosatetraenoyl-sn-glycerol + ATP = 1,2-di-(5Z,8Z,11Z,14Z)-eicosatetraenoyl-sn-glycero-3-phosphate + ADP + H(+) [RHEA:40351]
  1-eicosanoyl-2-(5Z,8Z,11Z,14Z)-eicosatetraenoyl-sn-glycerol + ATP = 1-eicosanoyl-2-(5Z,8Z,11Z,14Z)-eicosatetraenoyl-sn-glycero-3-phosphate + ADP + H(+) [RHEA:40331]
  1-hexadecanoyl-2-(5Z,8Z,11Z,14Z-eicosatetraenoyl)-sn-glycerol + ATP = 1-hexadecanoyl-2-(5Z,8Z,11Z,14Z-eicosatetraenoyl)-sn-glycero-3-phosphate + ADP + H(+) [RHEA:40335]
  1-(9Z-octadecenoyl)-2-hexadecanoyl-sn-glycerol + ATP = 1-(9Z)-octadecenoyl-2-hexadecanoyl-sn-glycero-3-phosphate + ADP + H(+) [RHEA:43420]
  1,2-ditetradecanoyl-sn-glycerol + ATP = 1,2-ditetradecanoyl-sn-glycero-3-phosphate + ADP + H(+) [RHEA:43444]
  1-octadecanoyl-2-(4Z,7Z,10Z,13Z,16Z,19Z-docosahexaenoyl)-sn-glycerol + ATP = 1-octadecanoyl-2-(4Z,7Z,10Z,13Z,16Z,19Z-docosahexaenoyl)-sn-glycero-3-phosphate + ADP + H(+) [RHEA:40359]
  1-octadecanoyl-2-(9Z-octadecenoyl)-sn-glycerol + ATP = 1-octadecanoyl-2-(9Z-octadecenoyl)-sn-glycero-3-phosphate + ADP + H(+) [RHEA:43424]
Member: diacylglycerol kinase (ATP) (EC 2.7.1.107); alkylglycerol kinase (EC 2.7.1.93). Genes: Dgkz (A0A3Q0CZ23)
  1,2-di-(9Z-octadecenoyl)-sn-glycerol + ATP = 1,2-di-(9Z-octadecenoyl)-sn-glycero-3-phosphate + ADP + H(+) [RHEA:40327]
  a 1,2-diacyl-sn-glycerol + ATP = a 1,2-diacyl-sn-glycero-3-phosphate + ADP + H(+) [RHEA:10272]
  1-octadecanoyl-2-(5Z,8Z,11Z,14Z-eicosatetraenoyl)-sn-glycerol + ATP = 1-octadecanoyl-2-(5Z,8Z,11Z,14Z-eicosatetraenoyl)-sn-glycero-3-phosphate + ADP + H(+) [RHEA:40323]
  1,2-didecanoyl-sn-glycerol + ATP = 1,2-didecanoyl-sn-glycero-3-phosphate + ADP + H(+) [RHEA:43428]
  1-O-alkyl-2-acyl-sn-glycerol + ATP = 1-O-alkyl-2-acyl-sn-glycero-3-phosphate + ADP + H(+) [RHEA:44072]
  1-O-hexadecyl-2-acetyl-sn-glycerol + ATP = 1-O-hexadecyl-2-acetyl-sn-glycero-3-phosphate + ADP + H(+) [RHEA:41676]
  1-O-hexadecyl-sn-glycerol + ATP = 1-O-hexadecyl-sn-glycero-3-phosphate + ADP + H(+) [RHEA:41672]
  a 1-O-alkyl-sn-glycerol + ATP = a 1-O-alkyl-sn-glycero-3-phosphate + ADP + H(+) [RHEA:16937]
  1-O-hexadecyl-2-(5Z,8Z,11Z,14Z-eicosatetraenoyl)-sn-glycerol + ATP = 1-O-hexadecyl-2-(5Z,8Z,11Z,14Z-eicosatetraenoyl)-sn-glycero-3-phosphate + ADP + H(+) [RHEA:40403]
  1-hexadecanoyl-2-(9Z-octadecenoyl)-sn-glycerol + ATP = 1-hexadecanoyl-2-(9Z-octadecenoyl)-sn-glycero-3-phosphate + ADP + H(+) [RHEA:43416]
  1-O-hexadecyl-2-(9Z-octadecenoyl)-sn-glycerol + ATP = 1-O-hexadecyl-2-(9Z-octadecenoyl)-sn-glycero-3-phosphate + ADP + H(+) [RHEA:40407]
  1,2-di-(5Z,8Z,11Z,14Z)-eicosatetraenoyl-sn-glycerol + ATP = 1,2-di-(5Z,8Z,11Z,14Z)-eicosatetraenoyl-sn-glycero-3-phosphate + ADP + H(+) [RHEA:40351]
  1-eicosanoyl-2-(5Z,8Z,11Z,14Z)-eicosatetraenoyl-sn-glycerol + ATP = 1-eicosanoyl-2-(5Z,8Z,11Z,14Z)-eicosatetraenoyl-sn-glycero-3-phosphate + ADP + H(+) [RHEA:40331]
  1-hexadecanoyl-2-(5Z,8Z,11Z,14Z-eicosatetraenoyl)-sn-glycerol + ATP = 1-hexadecanoyl-2-(5Z,8Z,11Z,14Z-eicosatetraenoyl)-sn-glycero-3-phosphate + ADP + H(+) [RHEA:40335]
  1-octadecanoyl-2-(4Z,7Z,10Z,13Z,16Z,19Z-docosahexaenoyl)-sn-glycerol + ATP = 1-octadecanoyl-2-(4Z,7Z,10Z,13Z,16Z,19Z-docosahexaenoyl)-sn-glycero-3-phosphate + ADP + H(+) [RHEA:40359]
  1-octadecanoyl-2-(9Z-octadecenoyl)-sn-glycerol + ATP = 1-octadecanoyl-2-(9Z-octadecenoyl)-sn-glycero-3-phosphate + ADP + H(+) [RHEA:43424]
  1-(9Z-octadecenoyl)-2-hexadecanoyl-sn-glycerol + ATP = 1-(9Z)-octadecenoyl-2-hexadecanoyl-sn-glycero-3-phosphate + ADP + H(+) [RHEA:43420]
  1,2-ditetradecanoyl-sn-glycerol + ATP = 1,2-ditetradecanoyl-sn-glycero-3-phosphate + ADP + H(+) [RHEA:43444]
